# A0A8I6ATN0
Organism: Rattus norvegicus (translated from human by orthology)
Evidence: text mining, prediction, high-throughput screens or automatic expansion of pathway diagrams; not curated as such by hand
Identifier: A0A8I6ATN0

Text-mined or predicted regulation:
Transcription factors without a cited paper, each regulates transcription of A0A8I6ATN0: A0A8I5ZMQ8, Egr1, Fos, Mitf, Tfap2c [PAZAR, DoRothEA confidence D]; Prdm14 [PAZAR, ReMap, DoRothEA confidence B]